Organism: Methylorubrum rhodinum. Proteins placed by automatic annotation (unreviewed entries).

Sub-pathway: xanthine from guanine
Step 1 of 1: guanine deaminase (EC 3.5.4.3). Genes: HNR00_000988 (A0A840ZG75)
  guanine + H2O + H(+) = xanthine + NH4(+) [RHEA:14665]

Pathway: guanine degradation (purine metabolism) in Methylorubrum rhodinum.
